Phosphatidylglycerol biosynthesis in Pseudomonas brassicae

Class: Phospholipid metabolism. Proteins placed by automatic annotation (unreviewed entries).

Sub-pathway: phosphatidylglycerol from CDP-diacylglycerol
Step 2 of 2: phosphatidylglycerophosphatase (EC 3.1.3.27). Genes: G3436_17015 (A0A6B3P032)
  a 1,2-diacyl-sn-glycero-3-phospho-(1'-sn-glycero-3'-phosphate) + H2O = a 1,2-diacyl-sn-glycero-3-phospho-(1'-sn-glycerol) + phosphate [RHEA:33751]
